L-valine biosynthesis in Mycetohabitans endofungorum

Class: Amino-acid biosynthesis. Proteins placed by automatic annotation (unreviewed entries).

Sub-pathway: L-valine from pyruvate
Step 1 of 4: acetolactate synthase (EC 2.2.1.6). Genes: B0O95_11031 (A0A2P5K8N2), B0O95_11030 (A0A2P5K8N4)
  2 pyruvate + H(+) = (2S)-2-acetolactate + CO2 [RHEA:25249]
Step 2 of 4: ketol-acid reductoisomerase (NADP(+)) (EC 1.1.1.86); ketol-acid reductoisomerase [NAD(P)(+)] (EC 1.1.1.383). Genes: ilvC (B0O95_11032, A0A2P5K8P7)
  (2R)-2,3-dihydroxy-3-methylbutanoate + NADP(+) = (2S)-2-acetolactate + NADPH + H(+) [RHEA:22068]
  (2R,3R)-2,3-dihydroxy-3-methylpentanoate + NADP(+) = (S)-2-ethyl-2-hydroxy-3-oxobutanoate + NADPH + H(+) [RHEA:13493]
Step 3 of 4: dihydroxy-acid dehydratase (EC 4.2.1.9). Genes: ilvD (B0O95_10171, A0A2P5KE70)
  (2R,3R)-2,3-dihydroxy-3-methylpentanoate = (S)-3-methyl-2-oxopentanoate + H2O [RHEA:27694]
  (2R)-2,3-dihydroxy-3-methylbutanoate = 3-methyl-2-oxobutanoate + H2O [RHEA:24809]
Step 4 of 4: branched-chain-amino-acid transaminase (EC 2.6.1.42). Genes: ilvE (B0O95_103167, A0A2P5KCP3)
  L-isoleucine + 2-oxoglutarate = (S)-3-methyl-2-oxopentanoate + L-glutamate [RHEA:24801]
  L-valine + 2-oxoglutarate = 3-methyl-2-oxobutanoate + L-glutamate [RHEA:24813]
  L-leucine + 2-oxoglutarate = 4-methyl-2-oxopentanoate + L-glutamate [RHEA:18321]
